Pathway: Protein export - Methylocystis bryophila
KEGG pathway mbry03060
Organism: Methylocystis bryophila (Prokaryotes > Bacteria > Alphaproteobacteria > Methylocystis)
Projected from a reference pathway through KEGG orthologs, so not all of it need apply to this organism.
Class: Genetic Information Processing > Folding, sorting and degradation

## Genes
- B1812_15625: preprotein translocase subunit SecY [K03076]
- B1812_01660: preprotein translocase subunit SecE [K03073]
- B1812_12330: preprotein translocase subunit SecG [K03075]
- B1812_08800: protein-export membrane protein SecF [K03074]
- B1812_08795: protein-export membrane protein SecD [K12257]
- B1812_08790: preprotein translocase subunit YajC [K03210]
- B1812_02850: membrane protein insertase YidC [K03217]
- B1812_09345: preprotein translocase subunit SecA [K03070; EC 7.4.2.8]
- B1812_12250: protein-export chaperone SecB [K03071]
- B1812_03925: signal recognition particle protein [K03106; EC 3.6.5.4]
- ffs (B1812_00930): signal recognition particle sRNA small type [K01983]
- B1812_20680: signal recognition particle-docking protein FtsY [K03110]
- B1812_06985: arsenical pump-driving ATPase [K01551; EC 7.3.2.7, 7.3.-.-]
- B1812_13335: Sec-independent protein translocase TatA [K03116]
- B1812_13330: hypothetical protein [K03117]
- B1812_13325: twin arginine-targeting protein translocase TatC [K03118]
- B1812_00410: signal peptidase I [K03100; EC 3.4.21.89]
- B1812_11615: signal peptidase I [K03100; EC 3.4.21.89]
- B1812_13280: signal peptidase II [K03101; EC 3.4.23.36]
